Pentose phosphate pathway in Haloarcula amylolytica JCM 13557

Class: Carbohydrate degradation. Proteins placed by automatic annotation (unreviewed entries).

Sub-pathway: D-ribose 5-phosphate from D-ribulose 5-phosphate (non-oxidative stage)
Step 1 of 1: ribose-5-phosphate isomerase (EC 5.3.1.6). Genes: rpiA (C442_01727, M0KYX8)
  aldehydo-D-ribose 5-phosphate = D-ribulose 5-phosphate [RHEA:14657]

Sub-pathway: D-ribulose 5-phosphate from D-glucose 6-phosphate (oxidative stage)
Step 1 of 3: glucose-6-phosphate dehydrogenase [NAD(P)(+)] (EC 1.1.1.363). Genes: C442_02906 (M0KWY1)
  D-glucose 6-phosphate + NAD(+) = 6-phospho-D-glucono-1,5-lactone + NADH + H(+) [RHEA:38215]
